# Thiamine metabolism - Gossypium hirsutum (upland cotton)
KEGG pathway ghi00730
Organism: Gossypium hirsutum (upland cotton) (Eukaryotes > Plants > Eudicots > Mallow family)
Derived from the reference map by orthology, which does not show that the pathway is active here.
Class: Metabolism > Metabolism of cofactors and vitamins

[Thiamine biosynthesis, plants, AIR (+ NAD+) => TMP/thiamine/TPP (module M00897, complete in this genome)]
(1) Glycine + NAD+ => ADP-5-ethyl-4-methylthiazole-2-carboxylate. NAD+ + Glycine + [Protein]-L-cysteine <=> ADP-5-ethyl-4-methylthiazole-2-carboxylate + Nicotinamide + [Protein]-dehydroalanine + 3 H2O (R10685, EC 2.4.2.60). Catalysed by cysteine-dependent adenosine diphosphate thiazole synthase: 107901923, 107917921, 107928645, 107958248, 107961959, 121217764.
(2) ADP-5-ethyl-4-methylthiazole-2-carboxylate => 2-(2-Carboxy-4-methylthiazol-5-yl)ethyl phosphate. Reaction R10711. No gene is listed for this step.
(3) New starting compound: Aminoimidazole ribotide => 4-Amino-2-methyl-5-(phosphooxymethyl)pyrimidine. Aminoimidazole ribotide + S-Adenosyl-L-methionine <=> 4-Amino-2-methyl-5-(phosphooxymethyl)pyrimidine + 5'-Deoxyadenosine + L-Methionine + Formate + CO (R03472, EC 4.1.99.17). Catalysed by phosphomethylpyrimidine synthase: 121202913, 121202937.
(4) 4-Amino-2-methyl-5-(phosphooxymethyl)pyrimidine => 4-Amino-5-hydroxymethyl-2-methylpyrimidine diphosphate. ATP + 4-Amino-2-methyl-5-(phosphooxymethyl)pyrimidine <=> ADP + 4-Amino-5-hydroxymethyl-2-methylpyrimidine diphosphate (R04509, EC 2.7.4.7). Catalysed by hydroxymethylpyrimidine kinase / phosphomethylpyrimidine kinase / thiamine-phosphate diphosphorylase: 107894239, 107920644.
(5) 4-Amino-5-hydroxymethyl-2-methylpyrimidine diphosphate + 2-(2-Carboxy-4-methylthiazol-5-yl)ethyl phosphate => Thiamin monophosphate. 4-Amino-5-hydroxymethyl-2-methylpyrimidine diphosphate + 2-(2-Carboxy-4-methylthiazol-5-yl)ethyl phosphate <=> Thiamin monophosphate + Diphosphate + CO2 (R10712, EC 2.5.1.3). Catalysed by hydroxymethylpyrimidine kinase / phosphomethylpyrimidine kinase / thiamine-phosphate diphosphorylase: 107894239, 107920644.
(6) Thiamin monophosphate => Thiamine. Thiamin monophosphate + H2O <=> Thiamine + Orthophosphate (R02135, EC 3.1.3.100). Catalysed by ribosome biogenesis GTPase / thiamine phosphate phosphatase: 107898631, 107933405; thiamine phosphate phosphatase / amino-HMP aminohydrolase: 107899178, 107928752, 107952735, 107958274, 121209858, 121232330.
(7) Thiamine => Thiamin diphosphate. ATP + Thiamine <=> AMP + Thiamin diphosphate (R00619, EC 2.7.6.2). Catalysed by thiamine pyrophosphokinase: 107917361, 107931208, 107946087, 107949693.

[Thiamine salvage pathway, HMP/HET => TMP (module M00899, complete in this genome)]
(1) 5-(2-Hydroxyethyl)-4-methylthiazole => 4-Methyl-5-(2-phosphooxyethyl)thiazole. ATP + 5-(2-Hydroxyethyl)-4-methylthiazole <=> ADP + 4-Methyl-5-(2-phosphooxyethyl)thiazole (R04448, EC 2.7.1.50). Catalysed by hydroxyethylthiazole kinase: 107915071, 121208368.
(2) New starting compound: 4-Amino-5-hydroxymethyl-2-methylpyrimidine => 4-Amino-2-methyl-5-(phosphooxymethyl)pyrimidine. ATP + 4-Amino-5-hydroxymethyl-2-methylpyrimidine <=> ADP + 4-Amino-2-methyl-5-(phosphooxymethyl)pyrimidine (R03471, EC 2.7.1.49). Catalysed by hydroxymethylpyrimidine kinase / phosphomethylpyrimidine kinase / thiamine-phosphate diphosphorylase: 107894239, 107920644.
(3) 4-Amino-2-methyl-5-(phosphooxymethyl)pyrimidine => 4-Amino-5-hydroxymethyl-2-methylpyrimidine diphosphate. Reaction R04509 (107894239, 107920644), as in step 4 of module M00897.
(4) 4-Amino-5-hydroxymethyl-2-methylpyrimidine diphosphate + 4-Methyl-5-(2-phosphooxyethyl)thiazole => Thiamin monophosphate. 4-Amino-5-hydroxymethyl-2-methylpyrimidine diphosphate + 4-Methyl-5-(2-phosphooxyethyl)thiazole <=> Diphosphate + Thiamin monophosphate (R03223, EC 2.5.1.3). Catalysed by hydroxymethylpyrimidine kinase / phosphomethylpyrimidine kinase / thiamine-phosphate diphosphorylase: 107894239, 107920644.

[Further reactions]
* Thiamin diphosphate => Thiamin monophosphate. Thiamin diphosphate + H2O <=> Thiamin monophosphate + Orthophosphate (R00615, EC 3.6.1.15, 3.6.1.-). Catalysed by nucleoside-triphosphatase: 107955084, 107955625; ribosome biogenesis GTPase / thiamine phosphate phosphatase: 107898631, 107933405.
* Thiamin diphosphate => Thiamin triphosphate. Thiamin diphosphate + ADP <=> Thiamin triphosphate + AMP (R11319, EC 2.7.4.3). Catalysed by adenylate kinase: 107899708, 107901372, 107904874, 107916276, 107916900, 107920102, 107921158, 107921780, 107926492, 107926500, 107930721, 107931511, 107934207, 107934235, 107941044, 107941046, 107952638, 107957002, 107957472, 107959686, 107962538, 121203554, 121207558, 121219319, 121219321, 121224268.
* N-Formyl-4-amino-5-aminomethyl-2-methylpyrimidine => 4-Amino-5-aminomethyl-2-methylpyrimidine. N-Formyl-4-amino-5-aminomethyl-2-methylpyrimidine + H2O <=> 4-Amino-5-aminomethyl-2-methylpyrimidine + Formate (R11313, EC 3.5.1.-). Catalysed by formylaminopyrimidine deformylase / aminopyrimidine aminohydrolase: 121206408.
* 4-Amino-5-aminomethyl-2-methylpyrimidine => 4-Amino-5-hydroxymethyl-2-methylpyrimidine. 4-Amino-5-aminomethyl-2-methylpyrimidine + H2O <=> 4-Amino-5-hydroxymethyl-2-methylpyrimidine + Ammonia (R09993, EC 3.5.99.-). Catalysed by formylaminopyrimidine deformylase / aminopyrimidine aminohydrolase: 121206408; thiamine phosphate phosphatase / amino-HMP aminohydrolase: 107899178, 107928752, 107952735, 107958274, 121209858, 121232330.
* D-Glyceraldehyde 3-phosphate + Pyruvate => 1-Deoxy-D-xylulose 5-phosphate. Pyruvate + D-Glyceraldehyde 3-phosphate <=> 1-Deoxy-D-xylulose 5-phosphate + CO2 (R05636, EC 2.2.1.7). Catalysed by 1-deoxy-D-xylulose-5-phosphate synthase: 107897631, 107907177, 107916127, 107918523, 107918891, 107926137, 107926260, 107926261, 107942694, 107945427, 107962064.
* [Enzyme]-cysteine + L-Cysteine => [Enzyme]-S-sulfanylcysteine. [Enzyme]-cysteine + L-Cysteine <=> [Enzyme]-S-sulfanylcysteine + L-Alanine (R07460, EC 2.8.1.7). Catalysed by cysteine desulfurase: 107897040, 107924231, 107945333, 107957613.

[Modules complete in this genome]
* Thiamine biosynthesis, plants, AIR (+ NAD+) => TMP/thiamine/TPP (M00897)
* Thiamine salvage pathway, HMP/HET => TMP (M00899)
